Lipoprotein biosynthesis (signal peptide cleavage) in Priestia filamentosa

Class: Protein modification. Proteins placed by automatic annotation (unreviewed entries).

Other members. Genes: lspA (BEH_18540, A0A1X7D4H4)
